One subsystem of AGORA 1.03 Veillonella ratti ACS-216-V-Col6b, a genome-scale metabolic model of Veillonella ratti ACS-216-V-Col6b: 11 reactions and 15 genes.

- 2 ATP + L-glutamine + H2O + Bicarbonate -> 2 ADP + Carbamoyl phosphate + L-glutamate(1-) + 2 H+ + phosphate in the cytosol. Carbamoyl-Phosphate Synthase (Glutamine-Hydrolysing) (EC 6.3.5.5), encoded by 883156.3.peg.168 or 883156.3.peg.169.
- L-aspartate(1-) + Carbamoyl phosphate -> N-Carbamoyl-L-aspartate + H+ + phosphate in the cytosol. aspartate carbamoyltransferase (EC 2.1.3.2), encoded by 883156.3.peg.171.
- (S)-dihydroorotate + H2O <-> N-Carbamoyl-L-aspartate + H+ in the cytosol. Dihydroorotase (EC 3.5.2.3), encoded by 883156.3.peg.170.
- ATP + L-glutamine + H2O + UTP -> ADP + CTP + L-glutamate(1-) + 2 H+ + phosphate in the cytosol. CTP Synthase (Glutamine) (EC 6.3.4.2), encoded by 883156.3.peg.456.
- (S)-dihydroorotate + Ubiquinone-8 -> Orotate + Ubiquinol-8 in the cytosol. dihydoorotic acid dehydrogenase (quinone8), encoded by 883156.3.peg.166 or 883156.3.peg.167.
- Orotate + 5-Phospho-alpha-D-ribose 1-diphosphate -> Orotidine 5-phosphate + Diphosphate in the cytosol. Orotidine-5-phosphate pyrophosphate phosphoribosyltransferase, encoded by 883156.3.peg.1312.
- H+ + Orotidine 5-phosphate -> CO2 + UMP in the cytosol. Orotidine-5-Phosphate Decarboxylase (EC 4.1.1.23), encoded by 883156.3.peg.1313.
- (S)-dihydroorotate + Menaquinone 8 -> Menaquinol 8 + Orotate in the cytosol. dihydroorotic acid (menaquinone-8), encoded by 883156.3.peg.166 or 883156.3.peg.167.
- GTP + Thymidine -> dTMP + GDP + H+ in the cytosol. thymidine kinase GTPThymidine, no gene assigned.
- ATP + Uridine -> ADP + H+ + UMP in the cytosol. Uridine Kinase (ATP:Uridine) (EC 2.7.1.213, 2.7.1.48), no gene assigned.
- alpha-D-Ribose 5-phosphate + uracil <-> H2O + Pseudouridine 5-phosphate in the cytosol. yUMP synthetase, encoded by (g.28045.CDS.1264 and g.28045.CDS.431) or unknown genes and (g.28045.CDS.1862 or g.28045.CDS.14) and g.28045.CDS.1798 and unknown gene and g.28045.CDS.1314).

Subsystem: Pyrimidine synthesis